Pathway: Nicotinate and nicotinamide metabolism - Tepidimonas taiwanensis
KEGG pathway ttw00760
Organism: Tepidimonas taiwanensis (Prokaryotes > Bacteria > Betaproteobacteria > Tepidimonas)
Derived from the reference map by orthology, which does not show that the pathway is active here.
Class: Metabolism > Metabolism of cofactors and vitamins

NAD biosynthesis, aspartate => quinolinate => NAD (module M00115, complete in this genome):
(1) L-Aspartate => Iminoaspartate. L-Aspartate + Oxygen <=> Iminoaspartate + Hydrogen peroxide (R00481, EC 1.4.3.16). Catalysed by L-aspartate oxidase: nadB (LCC91_09015).
(2) Iminoaspartate => Quinolinate. Quinolinate + 2 H2O + Orthophosphate <=> Iminoaspartate + Glycerone phosphate (R04292, EC 2.5.1.72). Catalysed by quinolinate synthase: nadA (LCC91_07160).
(3) Quinolinate => Nicotinate D-ribonucleotide. Nicotinate D-ribonucleotide + Diphosphate + CO2 <=> Quinolinate + 5-Phospho-alpha-D-ribose 1-diphosphate (R03348, EC 2.4.2.19). Catalysed by nicotinate-nucleotide pyrophosphorylase (carboxylating): nadC (LCC91_07165).
(4) Nicotinate D-ribonucleotide <=> Deamino-NAD+. ATP + Nicotinate D-ribonucleotide <=> Diphosphate + Deamino-NAD+ (R03005, EC 2.7.7.18). Catalysed by nicotinate-nucleotide adenylyltransferase: nadD (LCC91_02280).
(5) Deamino-NAD+ => NAD+. ATP + Deamino-NAD+ + L-Glutamine + H2O <=> AMP + Diphosphate + NAD+ + L-Glutamate (R00257, EC 6.3.5.1). Catalysed by NAD+ synthase (glutamine-hydrolysing): LCC91_04275.

Further reactions:
  Succinate semialdehyde => Succinate. Succinate semialdehyde + NAD+ + H2O <=> Succinate + NADH + H+ (R00713, EC 1.2.1.16). Catalysed by succinate-semialdehyde dehydrogenase / glutarate-semialdehyde dehydrogenase: LCC91_02800.
  Succinate semialdehyde => Succinate. Succinate semialdehyde + NADP+ + H2O <=> Succinate + NADPH + H+ (R00714, EC 1.2.1.16, 1.2.1.79). Catalysed by succinate-semialdehyde dehydrogenase / glutarate-semialdehyde dehydrogenase: LCC91_02800.
  Nicotinate D-ribonucleotide => Nicotinate D-ribonucleoside. Nicotinate D-ribonucleotide + H2O <=> Nicotinate D-ribonucleoside + Orthophosphate (R03346, EC 3.1.3.5). Catalysed by 5'-nucleotidase: LCC91_01455.
  Nicotinate D-ribonucleoside <=> Nicotinate. Nicotinate D-ribonucleoside + Orthophosphate <=> Nicotinate + alpha-D-Ribose 1-phosphate + H+ (R02295, EC 2.4.2.1). Catalysed by purine-nucleoside phosphorylase: LCC91_09480.
  Nicotinamide D-ribonucleotide <=> NAD+. ATP + Nicotinamide D-ribonucleotide <=> Diphosphate + NAD+ (R00137, EC 2.7.7.18). Catalysed by nicotinate-nucleotide adenylyltransferase: nadD.
  NAD+ => NADP+. ATP + NAD+ <=> ADP + NADP+ (R00104, EC 2.7.1.23). Catalysed by NAD+ kinase: LCC91_01720.
  NAD+ <=> NADP+. NADPH + NAD+ + H+ <=> NADP+ + NADH + H+ (R13176, EC 7.1.1.1). Catalysed by proton-translocating NAD(P)+ transhydrogenase subunit alpha: LCC91_11845, LCC91_11855; proton-translocating NAD(P)+ transhydrogenase subunit beta: LCC91_11840.
  Nicotinamide D-ribonucleotide => Nicotinate D-ribonucleotide. Nicotinamide D-ribonucleotide + H2O <=> Nicotinate D-ribonucleotide + Ammonia (R02322, EC 3.5.1.42). Catalysed by nicotinamide-nucleotide amidase: LCC91_11400.
  Nicotinamide D-ribonucleotide => Nicotinamide-beta-riboside. Nicotinamide D-ribonucleotide + H2O <=> Nicotinamide-beta-riboside + Orthophosphate (R02323, EC 3.1.3.5). Catalysed by 5'-nucleotidase: LCC91_01455.
  Nicotinamide-beta-riboside <=> Nicotinamide. Nicotinamide-beta-riboside + Orthophosphate <=> Nicotinamide + alpha-D-Ribose 1-phosphate (R02294, EC 2.4.2.1). Catalysed by purine-nucleoside phosphorylase: LCC91_09480.

Modules complete in this genome:
  NAD biosynthesis, aspartate => quinolinate => NAD (M00115)
